Organism: Komagataeibacter rhaeticus. Proteins placed by automatic annotation (unreviewed entries).

Member: 3-deoxy-8-phosphooctulonate synthase (EC 2.5.1.55). Genes: kdsA (GWK63_09585, A0A181CBL4)
  D-arabinose 5-phosphate + phosphoenolpyruvate + H2O = 3-deoxy-alpha-D-manno-2-octulosonate-8-phosphate + phosphate [RHEA:14053]

Pathway: lipopolysaccharide biosynthesis (bacterial outer membrane biogenesis) in Komagataeibacter rhaeticus.
